A KEGG organism pathway
Organism: Geobacter metallireducens (Prokaryotes > Bacteria > Thermodesulfobacteriota > Geobacter)
Derived from the reference map by orthology, which does not show that the pathway is active here.

Reactions
  UDP-N-acetyl-alpha-D-glucosamine => UDP-N-acetyl-3-(1-carboxyvinyl)-D-glucosamine. Phosphoenolpyruvate + UDP-N-acetyl-alpha-D-glucosamine <=> UDP-N-acetyl-3-(1-carboxyvinyl)-D-glucosamine + Orthophosphate (R00660, EC 2.5.1.7). Catalysed by UDP-N-acetylglucosamine 1-carboxyvinyltransferase: murA (Gmet_0382).
  UDP-N-acetyl-3-(1-carboxyvinyl)-D-glucosamine => UDP-N-acetylmuramate. UDP-N-acetylmuramate + NAD+ <=> UDP-N-acetyl-3-(1-carboxyvinyl)-D-glucosamine + NADH + H+ (R03191, EC 1.3.1.98). Catalysed by UDP-N-acetylmuramate dehydrogenase: murB (Gmet_0414).
  UDP-N-acetylmuramate => UDP-N-acetylmuramoyl-L-alanine. ATP + UDP-N-acetylmuramate + L-Alanine <=> ADP + Orthophosphate + UDP-N-acetylmuramoyl-L-alanine (R03193, EC 6.3.2.8). Catalysed by UDP-N-acetylmuramate--alanine ligase: murC (Gmet_0413).
  UDP-N-acetylmuramoyl-L-alanine => UDP-N-acetylmuramoyl-L-alanyl-D-glutamate. ATP + UDP-N-acetylmuramoyl-L-alanine + D-Glutamate <=> ADP + Orthophosphate + UDP-N-acetylmuramoyl-L-alanyl-D-glutamate (R02783, EC 6.3.2.9). Catalysed by UDP-N-acetylmuramoylalanine--D-glutamate ligase: murD (Gmet_0410).
  UDP-N-acetylmuramoyl-L-alanyl-gamma-D-glutamyl-L-lysine + D-Alanyl-D-alanine => UDPMurNAc(oyl-L-Ala-D-gamma-Glu-L-Lys-D-Ala-D-Ala). ATP + UDP-N-acetylmuramoyl-L-alanyl-gamma-D-glutamyl-L-lysine + D-Alanyl-D-alanine <=> ADP + Orthophosphate + UDPMurNAc(oyl-L-Ala-D-gamma-Glu-L-Lys-D-Ala-D-Ala) (R04573, EC 6.3.2.10). Catalysed by UDP-N-acetylmuramoyl-tripeptide--D-alanyl-D-alanine ligase: murF (Gmet_0408).
  UDPMurNAc(oyl-L-Ala-D-gamma-Glu-L-Lys-D-Ala-D-Ala) + di-trans,poly-cis-Undecaprenyl phosphate => MurAc(oyl-L-Ala-D-gamma-Glu-L-Lys-D-Ala-D-Ala)-diphospho-undecaprenol. UDPMurNAc(oyl-L-Ala-D-gamma-Glu-L-Lys-D-Ala-D-Ala) + di-trans,poly-cis-Undecaprenyl phosphate <=> UMP + MurAc(oyl-L-Ala-D-gamma-Glu-L-Lys-D-Ala-D-Ala)-diphospho-undecaprenol (R05629, EC 2.7.8.13). Catalysed by phospho-N-acetylmuramoyl-pentapeptide-transferase: mraY (Gmet_0409).
  MurAc(oyl-L-Ala-D-gamma-Glu-L-Lys-D-Ala-D-Ala)-diphospho-undecaprenol => Undecaprenyl-diphospho-N-acetylmuramoyl-(N-acetylglucosamine)-L-alanyl-gamma-D-glutamyl-L-lysyl-D-alanyl-D-alanine. MurAc(oyl-L-Ala-D-gamma-Glu-L-Lys-D-Ala-D-Ala)-diphospho-undecaprenol + UDP-N-acetyl-alpha-D-glucosamine <=> Undecaprenyl-diphospho-N-acetylmuramoyl-(N-acetylglucosamine)-L-alanyl-gamma-D-glutamyl-L-lysyl-D-alanyl-D-alanine + UDP (R05662, EC 2.4.1.227). Catalysed by UDP-N-acetylglucosamine--N-acetylmuramyl-(pentapeptide) pyrophosphoryl-undecaprenol N-acetylglucosamine transferase: murG (Gmet_0412).
  UDP-N-acetylmuramoyl-L-alanyl-D-glutamate => UDP-N-acetylmuramoyl-L-alanyl-gamma-D-glutamyl-meso-2,6-diaminopimelate. ATP + UDP-N-acetylmuramoyl-L-alanyl-D-glutamate + meso-2,6-Diaminoheptanedioate <=> ADP + Orthophosphate + UDP-N-acetylmuramoyl-L-alanyl-gamma-D-glutamyl-meso-2,6-diaminopimelate (R02788, EC 6.3.2.13). Catalysed by UDP-N-acetylmuramoyl-L-alanyl-D-glutamate--2,6-diaminopimelate ligase: murE (Gmet_0407).
  UDP-N-acetylmuramoyl-L-alanyl-gamma-D-glutamyl-meso-2,6-diaminopimelate + D-Alanyl-D-alanine => UDP-N-acetylmuramoyl-L-alanyl-D-glutamyl-6-carboxy-L-lysyl-D-alanyl-D-alanine. ATP + UDP-N-acetylmuramoyl-L-alanyl-gamma-D-glutamyl-meso-2,6-diaminopimelate + D-Alanyl-D-alanine <=> ADP + Orthophosphate + UDP-N-acetylmuramoyl-L-alanyl-D-glutamyl-6-carboxy-L-lysyl-D-alanyl-D-alanine (R04617, EC 6.3.2.10). Catalysed by UDP-N-acetylmuramoyl-tripeptide--D-alanyl-D-alanine ligase: murF.
  UDP-N-acetylmuramoyl-L-alanyl-D-glutamyl-6-carboxy-L-lysyl-D-alanyl-D-alanine + di-trans,poly-cis-Undecaprenyl phosphate => Undecaprenyl-diphospho-N-acetylmuramoyl-L-alanyl-D-glutamyl-meso-2,6-diaminopimeloyl-D-alanyl-D-alanine. UDP-N-acetylmuramoyl-L-alanyl-D-glutamyl-6-carboxy-L-lysyl-D-alanyl-D-alanine + di-trans,poly-cis-Undecaprenyl phosphate <=> UMP + Undecaprenyl-diphospho-N-acetylmuramoyl-L-alanyl-D-glutamyl-meso-2,6-diaminopimeloyl-D-alanyl-D-alanine (R05630, EC 2.7.8.13). Catalysed by phospho-N-acetylmuramoyl-pentapeptide-transferase: mraY.
  Undecaprenyl-diphospho-N-acetylmuramoyl-L-alanyl-D-glutamyl-meso-2,6-diaminopimeloyl-D-alanyl-D-alanine => Undecaprenyl-diphospho-N-acetylmuramoyl-(N-acetylglucosamine)-L-alanyl-D-glutamyl-meso-2,6-diaminopimeloyl-D-alanyl-D-alanine. Undecaprenyl-diphospho-N-acetylmuramoyl-L-alanyl-D-glutamyl-meso-2,6-diaminopimeloyl-D-alanyl-D-alanine + UDP-N-acetyl-alpha-D-glucosamine <=> Undecaprenyl-diphospho-N-acetylmuramoyl-(N-acetylglucosamine)-L-alanyl-D-glutamyl-meso-2,6-diaminopimeloyl-D-alanyl-D-alanine + UDP (R05032, EC 2.4.1.227). Catalysed by UDP-N-acetylglucosamine--N-acetylmuramyl-(pentapeptide) pyrophosphoryl-undecaprenol N-acetylglucosamine transferase: murG.
  UDP-N-acetyl-3-(1-carboxyvinyl)-D-glucosamine => UDP-N-acetylmuramate. UDP-N-acetylmuramate + NADP+ <=> UDP-N-acetyl-3-(1-carboxyvinyl)-D-glucosamine + NADPH + H+ (R03192, EC 1.3.1.98). Catalysed by UDP-N-acetylmuramate dehydrogenase: murB.
  D-Alanine <=> D-Alanyl-D-alanine. ATP + 2 D-Alanine <=> ADP + Orthophosphate + D-Alanyl-D-alanine (R01150, EC 6.3.2.4). Catalysed by D-alanine-D-alanine ligase: ddl_ftsQ (Gmet_0415).
  trans,trans-Farnesyl diphosphate => di-trans,poly-cis-Undecaprenyl diphosphate. trans,trans-Farnesyl diphosphate + 8 Isopentenyl diphosphate <=> di-trans,poly-cis-Undecaprenyl diphosphate + 8 Diphosphate (R06447, EC 2.5.1.31). Catalysed by undecaprenyl diphosphate synthase: uppS (Gmet_1254).
  di-trans,poly-cis-Undecaprenyl diphosphate => di-trans,poly-cis-Undecaprenyl phosphate. di-trans,poly-cis-Undecaprenyl diphosphate + H2O <=> di-trans,poly-cis-Undecaprenyl phosphate + Orthophosphate (R05627, EC 3.6.1.27). Catalysed by undecaprenyl-diphosphatase: uppP (Gmet_3133); undecaprenyl-diphosphatase: Gmet_0690.

Other genes on the map
  ftsI (Gmet_0406): peptidoglycan transglycosylase and transpeptidase FtsI [K03587; EC 3.4.16.4]
  ftsW (Gmet_0411): peptidoglycan glycosyltransferase [K03588; EC 2.4.99.28]
  Gmet_3403: biosynthetic peptidoglycan transglycosylase [K03814; EC 2.4.99.28]
  Gmet_2778: penicillin-binding protein A [K05364]
  mrcA (Gmet_0354): peptidoglycan transglycosylase and transpeptidase MrcA [K05366; EC 2.4.99.28, 3.4.16.4]
  mrdA (Gmet_0928): peptidoglycan transpeptidase [K05515; EC 3.4.16.4]
  rodA (Gmet_0929): peptidoglycan glycosyltransferase [K05837; EC 2.4.99.28]
  Gmet_1671: membrane transglycosylase and transpeptidase PBP1A [K21464; EC 2.4.99.28, 3.4.16.4]

This pathway is Peptidoglycan biosynthesis - Geobacter metallireducens.
KEGG pathway gme00550
Class: Metabolism > Glycan biosynthesis and metabolism
